Pathway: Chlorocyclohexane and chlorobenzene degradation - Crocosphaera subtropica
KEGG pathway cyt00361
Organism: Crocosphaera subtropica (Prokaryotes > Bacteria > Cyanobacteriota > Crocosphaera)
Projected from a reference pathway through KEGG orthologs, so not all of it need apply to this organism.
Class: Metabolism > Xenobiotics biodegradation and metabolism

Reactions:
- 2,5-Dichloro-carboxymethylenebut-2-en-4-olide => 2,5-Dichloro-4-oxohex-2-enedioate. 2,5-Dichloro-carboxymethylenebut-2-en-4-olide + H2O <=> 2,5-Dichloro-4-oxohex-2-enedioate (R06835, EC 3.1.1.45). Catalysed by carboxymethylenebutenolidase: cce_1445, clcD (cce_3136).
- Chloroacetic acid => Glycolate. Chloroacetic acid + H2O <=> Glycolate + Hydrochloric acid (R05287, EC 3.8.1.3). Catalysed by haloacetate dehalogenase: cce_0529.
- cis-2-Chloro-4-carboxymethylenebut-2-en-1,4-olide => 2-Chloromaleylacetate. cis-2-Chloro-4-carboxymethylenebut-2-en-1,4-olide + H2O <=> 2-Chloromaleylacetate (R05511, EC 3.1.1.45). Catalysed by carboxymethylenebutenolidase: cce_1445, clcD.
- trans-4-Carboxymethylenebut-2-en-4-olide => 2-Maleylacetate. trans-4-Carboxymethylenebut-2-en-4-olide + H2O <=> 2-Maleylacetate (R06838, EC 3.1.1.45). Catalysed by carboxymethylenebutenolidase: cce_1445, clcD.
- cis-4-Carboxymethylenebut-2-en-4-olide => 2-Maleylacetate. cis-4-Carboxymethylenebut-2-en-4-olide + H2O <=> 2-Maleylacetate (R03893, EC 3.1.1.45). Catalysed by carboxymethylenebutenolidase: cce_1445, clcD.
- Protoanemonin => cis-Acetylacrylate. Protoanemonin + H2O <=> cis-Acetylacrylate (R05510, EC 3.1.1.45). Catalysed by carboxymethylenebutenolidase: cce_1445, clcD.
- 2,3,5-Trichlorodienelactone => 2,3,5-Trichloromaleylacetate. 2,3,5-Trichlorodienelactone + H2O <=> 2,3,5-Trichloromaleylacetate (R09136, EC 3.1.1.45). Catalysed by carboxymethylenebutenolidase: cce_1445, clcD.

Compounds on the reference map, across all species:
CO2; Succinate; Catechol; Phenol; Glycolate; Hydroquinone; 2-Hydroxymuconate semialdehyde; Benzene; 4-Chlorophenol; 2-Maleylacetate; 4-Chlorocatechol; Pentachlorophenol; 2,4-Dichlorophenol; Benzene-1,2,4-triol; 3,5-Dichlorocatechol; Tetrachlorohydroquinone; 2-Chloro-cis,cis-muconate; 3-Chloro-cis,cis-muconate; 2,4-Dichlorophenoxyacetate; 2,4-Dichloro-cis,cis-muconate; cis-1,2-Dihydrobenzene-1,2-diol; cis-4-Carboxymethylenebut-2-en-4-olide; 2-Chloro-2,5-dihydro-5-oxofuran-2-acetate; cis-2-Chloro-4-carboxymethylenebut-2-en-1,4-olide; trans-2-Chloro-4-carboxymethylenebut-2-en-1,4-olide; 3-Chlorocatechol; 6-Chlorobenzene-1,2,4-triol; 2-Chloromaleylacetate; 1,2,4-Trichlorobenzene; gamma-Pentachlorocyclohexene; 1,3,4,6-Tetrachloro-1,4-cyclohexadiene; 2,4,5-Trichloro-2,5-cyclohexadiene-1-ol; 2,5-Dichloro-2,5-cyclohexadiene-1,4-diol; 2,5-Dichlorohydroquinone; Chlorohydroquinone; 2,5-Dichlorophenol; cis,cis-4-Hydroxymuconic semialdehyde; Chloroacetic acid; beta-1,2,3,4,5,6-Hexachlorocyclohexane; delta-3,4,5,6-Tetrachlorocyclohexene; Chlorobenzene; Lindane; 4-Chlorophenoxyacetate; 5-Chloro-2-hydroxymuconic semialdehyde; Protoanemonin; cis-Acetylacrylate; 1,4-Dichlorobenzene; 3,6-Dichloro-cis-1,2-dihydroxycyclohexa-3,5-diene; 3,6-Dichlorocatechol; 2,5-Dichloro-cis,cis-muconate; 2,6-Dichlorophenol; 2,6-Dichlorohydroquinone; 2,4,6-Trichlorophenol; 2,3,6-Trichlorohydroquinone; 2,4,5-Trichlorophenoxyacetic acid; 2,4,5-Trichlorophenol; 5-Chloro-1,2,4-trihydroxybenzene; 2-Hydroxy-1,4-benzoquinone; 5,6-Dichloro-1,3-cyclohexadiene; 3,4,6-Trichlorocatechol; 3,4,6-Trichloro-cis-1,2-dihydroxycyclohexa-3,5-diene; 2,3,5-Trichloro-cis,cis-muconate; 2,5-Dichloro-carboxymethylenebut-2-en-4-olide; 2,5-Dichloro-4-oxohex-2-enedioate; 2-Chloro-3-oxoadipate; 3-Chloro-cis-1,2-dihydroxycyclohexa-3,5-diene; trans-4-Carboxymethylenebut-2-en-4-olide; 2,4-Dichloroaniline; 4-Chloroaniline; beta-2,3,4,5,6-Pentachlorocyclohexanol; beta-2,3,5,6-Tetrachloro-1,4-cyclohexanediol; 3-Chloro-2-hydroxymuconic semialdehyde; 1,2,3,4-Tetrachlorobenzene; cis-Chlorobenzene dihydrodiol; Tetrachlorocatechol; Tetrachloro-cis,cis-muconate; 2,3,5-Trichlorodienelactone; 2,3,5-Trichloromaleylacetate; 2,4-Dichloro-3-oxoadipate; Chloranil; 2,6-Dichloro-p-benzoquinone; 2,5-Dichloro-p-benzoquinone; 5-Chloro-2-hydroxy-p-benzoquinone

Related pathways:
- Citrate cycle (TCA cycle); Glyoxylate and dicarboxylate metabolism
